Organism: Brachypodium distachyon
Source: MapMan bin assignment (PLAZA 5.0)

Genes assigned to this bin (1):
- LOC100832587 (pentatricopeptide repeat-containing protein ATP4 homolog, chloroplastic)

MapMan bin: RNA processing > organelle machinery > post-transcriptional gene expression regulation > plastidial RNA processing factor (SVR7)
Identifier: 16.11.5.9
Parent bin: RNA processing > organelle machinery > post-transcriptional gene expression regulation
